Reactions with no subsystem in Aliivibrio sp. (part 3 of 3)
Subsystem of Aliivibrio_sp__A21_bc65__testmultiplegenomes_RAST_fbamodel_SEED_model (TheMEMOLab/SalmonMicrobialGenomeAtlas_SMGA), a genome-scale metabolic model of Aliivibrio sp.. It holds 312 reactions and 250 genes.

- ATP + CoA + fa4 -> PPi + AMP + fa4coa in the cytosol_0. FACOAL150(anteiso) (EC 6.2.1.3), encoded by Aliivibrio_sp._A21_bc65__testmultiplegenomes.RAST.CDS.2545 or Aliivibrio_sp._A21_bc65__testmultiplegenomes.RAST.CDS.2552 or Aliivibrio_sp._A21_bc65__testmultiplegenomes.RAST.CDS.293 or Aliivibrio_sp._A21_bc65__testmultiplegenomes.RAST.CDS.1638.
- (R)-3-Hydroxyacyl-[acyl-carrier protein] <-> H2O + But-2-enoyl-[acyl-carrier protein] in the cytosol_0. 3-hydroxyacyl-[acyl-carrier-protein] dehydratase (n-C4:0) (EC 4.2.1.58), encoded by Aliivibrio_sp._A21_bc65__testmultiplegenomes.RAST.CDS.790.
- ATP + 1,2-Diisopentadecanoyl-sn-glycerol <-> ADP + 1,2-diisopentadecanoyl-sn-glycerol 3-phosphate in the cytosol_0. isopentadecanoyl-Diacylglycerol kinase (EC 2.7.1.107), encoded by Aliivibrio_sp._A21_bc65__testmultiplegenomes.RAST.CDS.1754.
- CTP + 1,2-diisopentadecanoyl-sn-glycerol 3-phosphate -> PPi + H+ + CDP-1,2-diisopentadecanoylglycerol in the cytosol_0. isopentadecanoyl-phosphatidate cytidylyltransferase (EC 2.7.7.41), encoded by Aliivibrio_sp._A21_bc65__testmultiplegenomes.RAST.CDS.2846.
- ATP + 1,2-Diacyl-sn-glycerol dihexadecanoyl -> ADP + 1,2-dihexadecanoyl-sn-glycerol 3-phosphate in the cytosol_0. diacylglycerol kinase (n-C16:0) (EC 2.7.1.107), encoded by Aliivibrio_sp._A21_bc65__testmultiplegenomes.RAST.CDS.1754.
- CTP + 1,2-dihexadecanoyl-sn-glycerol 3-phosphate -> PPi + H+ + CDP-1,2-dihexadecanoylglycerol in the cytosol_0. CDP-diacylglycerol synthetase (n-C16:0) (EC 2.7.7.41), encoded by Aliivibrio_sp._A21_bc65__testmultiplegenomes.RAST.CDS.2846.
- ATP + NH3 + Undecaprenyl-diphospho-N-acetylmuramoyl-(N-acetylglucosamine)-L-alanyl-D-glutamyl-L-lysyl-D-alanyl-D-alanine -> ADP + Phosphate + H+ + Undecaprenyl-diphospho-N-acetylmuramoyl-(N-acetylglucosamine)-L-alanyl-D-glutaminyl-L-lysyl-D-alanyl-D-alanine in the cytosol_0. Undecaprenyl-diphospho-N-acetylmuramoyl-(N-acetylglucosamine)- (EC 6.3.1.2), encoded by Aliivibrio_sp._A21_bc65__testmultiplegenomes.RAST.CDS.2151.
- 11-methyl-3-hydroxy-dodecanoyl-ACP <-> H2O + 11-methyl-trans-dodec-2-enoyl-ACP in the cytosol_0. 11-methyl-3-hydroxy-dodecanoyl-ACP hydro-lyase (EC 4.2.1.0), encoded by Aliivibrio_sp._A21_bc65__testmultiplegenomes.RAST.CDS.790 or Aliivibrio_sp._A21_bc65__testmultiplegenomes.RAST.CDS.2852.
- 6-methyl-3-hydroxy-octanoyl-ACP <-> H2O + 6-methyl-trans-oct-2-enoyl-ACP in the cytosol_0. 6-methyl-3-hydroxy-octanoyl-ACP hydro-lyase (EC 4.2.1.0), encoded by Aliivibrio_sp._A21_bc65__testmultiplegenomes.RAST.CDS.790.
- -> RNA transcription in the cytosol_0. RNA transcription, encoded by (Aliivibrio_sp._A21_bc65__testmultiplegenomes.RAST.CDS.2401 or Aliivibrio_sp._A21_bc65__testmultiplegenomes.RAST.CDS.2400) and Aliivibrio_sp._A21_bc65__testmultiplegenomes.RAST.CDS.1671 and Aliivibrio_sp._A21_bc65__testmultiplegenomes.RAST.CDS.2247 and Aliivibrio_sp._A21_bc65__testmultiplegenomes.RAST.CDS.300 and Aliivibrio_sp._A21_bc65__testmultiplegenomes.RAST.CDS.2555 and Aliivibrio_sp._A21_bc65__testmultiplegenomes.RAST.CDS.2726 and Aliivibrio_sp._A21_bc65__testmultiplegenomes.RAST.CDS.1935 and (Aliivibrio_sp._A21_bc65__testmultiplegenomes.RAST.CDS.2400 or Aliivibrio_sp._A21_bc65__testmultiplegenomes.RAST.CDS.2401).
- (R)-3-hydroxy-cis-dodec-5-enoyl-[acyl-carrier protein] <-> H2O + trans-3-cis-5-dodecenoyl-[acyl-carrier protein] in the cytosol_0. 3-hydroxyacyl-[acyl-carrier-protein] dehydratase (n-C12:1) (EC 4.2.1.61), encoded by Aliivibrio_sp._A21_bc65__testmultiplegenomes.RAST.CDS.790 or Aliivibrio_sp._A21_bc65__testmultiplegenomes.RAST.CDS.2852.
- H2O + two linked disacharide pentapeptide and tetrapeptide murein units (uncrosslinked, middle of chain) <-> D-Alanine + two linked disacharide tetrapeptide murein units (uncrosslinked, middle of chain) in the cytosol_0. murein D,D-carboxypeptidase (murein5p4p) (periplasm) (EC 3.4.16.4), encoded by Aliivibrio_sp._A21_bc65__testmultiplegenomes.RAST.CDS.1682 or Aliivibrio_sp._A21_bc65__testmultiplegenomes.RAST.CDS.1408.
- H2O + two disacharide linked murein units, pentapeptide crosslinked tetrapeptide (A2pm->D-ala) (middle of chain) <-> D-Alanine + two disacharide linked murein units, tetrapeptide corsslinked tetrapeptide (A2pm->D-ala) (middle of chain) in the cytosol_0. murein D,D-carboxypeptidase (murein5px4p) (periplasm) (EC 3.4.16.4), encoded by Aliivibrio_sp._A21_bc65__testmultiplegenomes.RAST.CDS.1408 or Aliivibrio_sp._A21_bc65__testmultiplegenomes.RAST.CDS.1682.
- (R)-3-hydroxy-cis-vacc-11-enoyl-[acyl-carrier protein] <-> H2O + trans-3-cis-11-vacceoyl-[acyl-carrier protein] in the cytosol_0. 3-hydroxyacyl-[acyl-carrier-protein] dehydratase (n-C18:1) (EC 4.2.1.61), encoded by Aliivibrio_sp._A21_bc65__testmultiplegenomes.RAST.CDS.790.
- 14-methyl-3-hydroxy-hexa-decanoyl-ACP <-> H2O + 14-methyl-trans-hexa-dec-2-enoyl-ACP in the cytosol_0. 14-methyl-3-hydroxy-hexa-decanoyl-ACP hydro-lyase (EC 4.2.1.0), encoded by Aliivibrio_sp._A21_bc65__testmultiplegenomes.RAST.CDS.2852 or Aliivibrio_sp._A21_bc65__testmultiplegenomes.RAST.CDS.790.
- H2O + NAD + Aminoacetaldehyde -> NADH + Glycine + 2 H+ in the cytosol_0. aldehyde dehydrogenase (aminoacetaldehyde, NAD), encoded by Aliivibrio_sp._A21_bc65__testmultiplegenomes.RAST.CDS.322.
- Acetyl-CoA + Maltose -> CoA + Acetyl-maltose in the cytosol_0. Acetyl-CoA:maltose O-acetyltransferase (EC 2.3.1.79), encoded by Aliivibrio_sp._A21_bc65__testmultiplegenomes.RAST.CDS.739.
- H2O + Ala-Leu -> L-Alanine + L-Leucine in the cytosol_0. aminopeptidase (EC 3.4.13.18), encoded by Aliivibrio_sp._A21_bc65__testmultiplegenomes.RAST.CDS.2840 or Aliivibrio_sp._A21_bc65__testmultiplegenomes.RAST.CDS.800 or Aliivibrio_sp._A21_bc65__testmultiplegenomes.RAST.CDS.1779 or Aliivibrio_sp._A21_bc65__testmultiplegenomes.RAST.CDS.1545.
- 15-methyl-3-hydroxy-hexa-decanoyl-ACP <-> H2O + 15-methyl-trans-hexa-dec-2-enoyl-ACP in the cytosol_0. 15-methyl-3-hydroxy-hexa-decanoyl-ACP hydro-lyase (EC 4.2.1.0), encoded by Aliivibrio_sp._A21_bc65__testmultiplegenomes.RAST.CDS.790 or Aliivibrio_sp._A21_bc65__testmultiplegenomes.RAST.CDS.2852.
- ATP + CoA + fa12 -> PPi + AMP + fa12coa in the cytosol_0. FACOAL170(anteiso) (EC 6.2.1.3), encoded by Aliivibrio_sp._A21_bc65__testmultiplegenomes.RAST.CDS.2552 or Aliivibrio_sp._A21_bc65__testmultiplegenomes.RAST.CDS.2545 or Aliivibrio_sp._A21_bc65__testmultiplegenomes.RAST.CDS.293 or Aliivibrio_sp._A21_bc65__testmultiplegenomes.RAST.CDS.1638.
- -> Protein biosynthesis in the cytosol_0. Protein biosynthesis, encoded by (Aliivibrio_sp._A21_bc65__testmultiplegenomes.RAST.CDS.1239 and Aliivibrio_sp._A21_bc65__testmultiplegenomes.RAST.CDS.1945 and Aliivibrio_sp._A21_bc65__testmultiplegenomes.RAST.CDS.1689 and Aliivibrio_sp._A21_bc65__testmultiplegenomes.RAST.CDS.236 and Aliivibrio_sp._A21_bc65__testmultiplegenomes.RAST.CDS.246 and Aliivibrio_sp._A21_bc65__testmultiplegenomes.RAST.CDS.1950 and Aliivibrio_sp._A21_bc65__testmultiplegenomes.RAST.CDS.2497 and Aliivibrio_sp._A21_bc65__testmultiplegenomes.RAST.CDS.1936 and Aliivibrio_sp._A21_bc65__testmultiplegenomes.RAST.CDS.1951 and Aliivibrio_sp._A21_bc65__testmultiplegenomes.RAST.CDS.2284 and Aliivibrio_sp._A21_bc65__testmultiplegenomes.RAST.CDS.2106 and Aliivibrio_sp._A21_bc65__testmultiplegenomes.RAST.CDS.1620 and (Aliivibrio_sp._A21_bc65__testmultiplegenomes.RAST.CDS.2535 or Aliivibrio_sp._A21_bc65__testmultiplegenomes.RAST.CDS.1483) and Aliivibrio_sp._A21_bc65__testmultiplegenomes.RAST.CDS.1964 and Aliivibrio_sp._A21_bc65__testmultiplegenomes.RAST.CDS.1197 and Aliivibrio_sp._A21_bc65__testmultiplegenomes.RAST.CDS.96 and (Aliivibrio_sp._A21_bc65__testmultiplegenomes.RAST.CDS.1939 or Aliivibrio_sp._A21_bc65__testmultiplegenomes.RAST.CDS.1482) and Aliivibrio_sp._A21_bc65__testmultiplegenomes.RAST.CDS.2246 and Aliivibrio_sp._A21_bc65__testmultiplegenomes.RAST.CDS.923 and Aliivibrio_sp._A21_bc65__testmultiplegenomes.RAST.CDS.924 and Aliivibrio_sp._A21_bc65__testmultiplegenomes.RAST.CDS.910 and Aliivibrio_sp._A21_bc65__testmultiplegenomes.RAST.CDS.1960 and Aliivibrio_sp._A21_bc65__testmultiplegenomes.RAST.CDS.2107 and Aliivibrio_sp._A21_bc65__testmultiplegenomes.RAST.CDS.1934 and Aliivibrio_sp._A21_bc65__testmultiplegenomes.RAST.CDS.2587 and Aliivibrio_sp._A21_bc65__testmultiplegenomes.RAST.CDS.2495 and Aliivibrio_sp._A21_bc65__testmultiplegenomes.RAST.CDS.1954 and Aliivibrio_sp._A21_bc65__testmultiplegenomes.RAST.CDS.1947 and Aliivibrio_sp._A21_bc65__testmultiplegenomes.RAST.CDS.1667 and Aliivibrio_sp._A21_bc65__testmultiplegenomes.RAST.CDS.1948 and Aliivibrio_sp._A21_bc65__testmultiplegenomes.RAST.CDS.1956 and Aliivibrio_sp._A21_bc65__testmultiplegenomes.RAST.CDS.1961 and Aliivibrio_sp._A21_bc65__testmultiplegenomes.RAST.CDS.1692 and Aliivibrio_sp._A21_bc65__testmultiplegenomes.RAST.CDS.1953 and Aliivibrio_sp._A21_bc65__testmultiplegenomes.RAST.CDS.1781 and Aliivibrio_sp._A21_bc65__testmultiplegenomes.RAST.CDS.1937 and Aliivibrio_sp._A21_bc65__testmultiplegenomes.RAST.CDS.1952 and Aliivibrio_sp._A21_bc65__testmultiplegenomes.RAST.CDS.1938 and Aliivibrio_sp._A21_bc65__testmultiplegenomes.RAST.CDS.2235 and Aliivibrio_sp._A21_bc65__testmultiplegenomes.RAST.CDS.2234 and Aliivibrio_sp._A21_bc65__testmultiplegenomes.RAST.CDS.1539 and Aliivibrio_sp._A21_bc65__testmultiplegenomes.RAST.CDS.1617 and Aliivibrio_sp._A21_bc65__testmultiplegenomes.RAST.CDS.1949 and Aliivibrio_sp._A21_bc65__testmultiplegenomes.RAST.CDS.1634 and Aliivibrio_sp._A21_bc65__testmultiplegenomes.RAST.CDS.1955 and Aliivibrio_sp._A21_bc65__testmultiplegenomes.RAST.CDS.2841 and Aliivibrio_sp._A21_bc65__testmultiplegenomes.RAST.CDS.1942 and Aliivibrio_sp._A21_bc65__testmultiplegenomes.RAST.CDS.926 and Aliivibrio_sp._A21_bc65__testmultiplegenomes.RAST.CDS.1718 and Aliivibrio_sp._A21_bc65__testmultiplegenomes.RAST.CDS.1965 and Aliivibrio_sp._A21_bc65__testmultiplegenomes.RAST.CDS.2558 and Aliivibrio_sp._A21_bc65__testmultiplegenomes.RAST.CDS.1943 and Aliivibrio_sp._A21_bc65__testmultiplegenomes.RAST.CDS.1919 and Aliivibrio_sp._A21_bc65__testmultiplegenomes.RAST.CDS.911 and Aliivibrio_sp._A21_bc65__testmultiplegenomes.RAST.CDS.1959 and Aliivibrio_sp._A21_bc65__testmultiplegenomes.RAST.CDS.266 and Aliivibrio_sp._A21_bc65__testmultiplegenomes.RAST.CDS.1918 and Aliivibrio_sp._A21_bc65__testmultiplegenomes.RAST.CDS.2498 and Aliivibrio_sp._A21_bc65__testmultiplegenomes.RAST.CDS.1957 and Aliivibrio_sp._A21_bc65__testmultiplegenomes.RAST.CDS.1313 and Aliivibrio_sp._A21_bc65__testmultiplegenomes.RAST.CDS.2398 and Aliivibrio_sp._A21_bc65__testmultiplegenomes.RAST.CDS.1958 and Aliivibrio_sp._A21_bc65__testmultiplegenomes.RAST.CDS.1944 and (Aliivibrio_sp._A21_bc65__testmultiplegenomes.RAST.CDS.2522 or Aliivibrio_sp._A21_bc65__testmultiplegenomes.RAST.CDS.3858) and Aliivibrio_sp._A21_bc65__testmultiplegenomes.RAST.CDS.980 and Aliivibrio_sp._A21_bc65__testmultiplegenomes.RAST.CDS.1941 and Aliivibrio_sp._A21_bc65__testmultiplegenomes.RAST.CDS.2397 and Aliivibrio_sp._A21_bc65__testmultiplegenomes.RAST.CDS.1399 and Aliivibrio_sp._A21_bc65__testmultiplegenomes.RAST.CDS.449 and Aliivibrio_sp._A21_bc65__testmultiplegenomes.RAST.CDS.2588 and Aliivibrio_sp._A21_bc65__testmultiplegenomes.RAST.CDS.1946) or Aliivibrio_sp._A21_bc65__testmultiplegenomes.RAST.CDS.2858 or Aliivibrio_sp._A21_bc65__testmultiplegenomes.RAST.CDS.1290 or Aliivibrio_sp._A21_bc65__testmultiplegenomes.RAST.CDS.2396 or Aliivibrio_sp._A21_bc65__testmultiplegenomes.RAST.CDS.2399.
- H2O + Tetradecenoyl-CoA -> CoA + 2 H+ + tetradecenoate in the cytosol_0. fatty-acid-CoA thioesterase (tetradecenoate), encoded by Aliivibrio_sp._A21_bc65__testmultiplegenomes.RAST.CDS.476.
- (R)-3-hydroxy-cis-palm-9-eoyl-[acyl-carrier protein] <-> H2O + trans-3-cis-9-palmitoleoyl-[acyl-carrier protein] in the cytosol_0. 3-hydroxyacyl-[acyl-carrier-protein] dehydratase (n-C16:1) (EC 4.2.1.61), encoded by Aliivibrio_sp._A21_bc65__testmultiplegenomes.RAST.CDS.790.
- H2O + NAD + Glyoxalate <-> NADH + 2 H+ + Oxalate in the cytosol_0. aldehyde dehydrogenase (glyoxylate, NAD), encoded by Aliivibrio_sp._A21_bc65__testmultiplegenomes.RAST.CDS.322.
- H2O + N-Acetyl-D-glucosamine(anhydrous)N-Acetylmuramyl-tripeptide <-> L-alanine-D-glutamate-meso-2,6-diaminoheptanedioate + N-Acetyl-D-glucosamine(anhydrous)N-Acetylmuramic acid in the cytosol_0. N-Acetyl-D-glucosamine(anhydrous)N-Acetylmuramyl-tripeptide amidase, encoded by Aliivibrio_sp._A21_bc65__testmultiplegenomes.RAST.CDS.2625 or (Aliivibrio_sp._A21_bc65__testmultiplegenomes.RAST.CDS.4218 or Aliivibrio_sp._A21_bc65__testmultiplegenomes.RAST.CDS.2481).
- H2O + 1,6-anhydrous-N-Acetylmuramyl-tripeptide <-> L-alanine-D-glutamate-meso-2,6-diaminoheptanedioate + 1,6-anhydrous-N-Acetylmuramate in the cytosol_0. anhydrous-N-Acetylmuramyl-tripeptide amidase, encoded by Aliivibrio_sp._A21_bc65__testmultiplegenomes.RAST.CDS.2625 or (Aliivibrio_sp._A21_bc65__testmultiplegenomes.RAST.CDS.4218 or Aliivibrio_sp._A21_bc65__testmultiplegenomes.RAST.CDS.2481).
- H2O + ATP + 1,6-anhydrous-N-Acetylmuramate -> ADP + MurNAc 6-phosphate in the cytosol_0. 1,6-anhydrous-N-Acetylmuramate kinase, encoded by Aliivibrio_sp._A21_bc65__testmultiplegenomes.RAST.CDS.3162.
- H2O + 1,6-anhydrous-N-Acetylmuramyl-tetrapeptide <-> L-alanine-D-glutamate-meso-2,6-diaminoheptanedioate-D-alanine + 1,6-anhydrous-N-Acetylmuramate in the cytosol_0. anhydrous-N-Acetylmuramyl-tetrapeptide amidase, encoded by Aliivibrio_sp._A21_bc65__testmultiplegenomes.RAST.CDS.2625 or (Aliivibrio_sp._A21_bc65__testmultiplegenomes.RAST.CDS.4218 or Aliivibrio_sp._A21_bc65__testmultiplegenomes.RAST.CDS.2481).
- ATP + UDP-MurNAc + L-alanine-D-glutamate-meso-2,6-diaminoheptanedioate-D-alanine -> ADP + Phosphate + H+ + UDP-N-acetylmuramoyl-L-alanyl-D-gamma-glutamyl-meso-2,6-diaminopimelate-D-alanine in the cytosol_0. UDP-N-acetylmuramate:L-alanyl-gamma-D-glutamyl-meso-diaminopimelate-D-alanine ligase, encoded by Aliivibrio_sp._A21_bc65__testmultiplegenomes.RAST.CDS.1932.
- ATP + 1,2-Diisohexadecanoyl-sn-glycerol -> ADP + 1,2-diisohexadecanoyl-sn-glycerol 3-phosphate in the cytosol_0. isohexadecanoyl-Diacylglycerol kinase (EC 2.7.1.107), encoded by Aliivibrio_sp._A21_bc65__testmultiplegenomes.RAST.CDS.1754.
- CTP + 1,2-diisohexadecanoyl-sn-glycerol 3-phosphate -> PPi + H+ + CDP-1,2-diisohexadecanoylglycerol in the cytosol_0. isohexadecanoyl-phosphatidate cytidylyltransferase (EC 2.7.7.41), encoded by Aliivibrio_sp._A21_bc65__testmultiplegenomes.RAST.CDS.2846.
- H2O + 2-Acyl-sn-glycero-3-phosphoglycerol tetradec-7-enoyl -> H+ + Glycerophosphoglycerol + tetradecenoate in the cytosol_0. Lysophospholipase L2 (2-acylglycerophosphoglycerol, n-C14:1) (EC 3.1.1.5), encoded by Aliivibrio_sp._A21_bc65__testmultiplegenomes.RAST.CDS.3798 or (Aliivibrio_sp._A21_bc65__testmultiplegenomes.RAST.CDS.1077 or Aliivibrio_sp._A21_bc65__testmultiplegenomes.RAST.CDS.2336).
- ATP + 1,2-Diacyl-sn-glycerol dioctadecanoyl -> ADP + 1,2-dioctadecanoyl-sn-glycerol 3-phosphate in the cytosol_0. diacylglycerol kinase (n-C18:0) (EC 2.7.1.107), encoded by Aliivibrio_sp._A21_bc65__testmultiplegenomes.RAST.CDS.1754.
- CTP + 1,2-dioctadecanoyl-sn-glycerol 3-phosphate -> PPi + H+ + CDP-1,2-dioctadecanoylglycerol in the cytosol_0. CDP-diacylglycerol synthetase (n-C18:0) (EC 2.7.7.41), encoded by Aliivibrio_sp._A21_bc65__testmultiplegenomes.RAST.CDS.2846.
- H2O + 1,3-Bisphospho-D-glycerate -> Phosphate + H+ + 3-Phosphoglycerate in the cytosol_0. 3-Phospho-D-glyceroyl phosphate phosphohydrolase (EC 3.6.1.7), encoded by Aliivibrio_sp._A21_bc65__testmultiplegenomes.RAST.CDS.559.
- H2O + Arbutin-6P <-> D-glucose-6-phosphate + Quinol in the cytosol_0. Arbutin 6-phosphate glucohydrolase (EC 3.2.1.86), encoded by Aliivibrio_sp._A21_bc65__testmultiplegenomes.RAST.CDS.1565.
- D-glucose-6-phosphate <-> D-fructose-6-phosphate in the cytosol_0. D glucose 6 phosphate aldose ketose isomerase (EC 5.3.1.9), encoded by Aliivibrio_sp._A21_bc65__testmultiplegenomes.RAST.CDS.1896.
- D-mannose-6-phosphate <-> D-fructose-6-phosphate in the cytosol_0. D mannose 6 phosphate aldose ketose isomerase (EC 5.3.1.8), encoded by Aliivibrio_sp._A21_bc65__testmultiplegenomes.RAST.CDS.2920 or Aliivibrio_sp._A21_bc65__testmultiplegenomes.RAST.CDS.2068 or Aliivibrio_sp._A21_bc65__testmultiplegenomes.RAST.CDS.829 or Aliivibrio_sp._A21_bc65__testmultiplegenomes.RAST.CDS.2027.
- 13-methyl-3-hydroxy-tetra-decanoyl-ACP <-> H2O + 13-methyl-trans-tetra-dec-2-enoyl-ACP in the cytosol_0. 13-methyl-3-hydroxy-tetra-decanoyl-ACP hydro-lyase (EC 4.2.1.0), encoded by Aliivibrio_sp._A21_bc65__testmultiplegenomes.RAST.CDS.790.
- H2O + Salicin-6P -> D-glucose-6-phosphate + Saligenin in the cytosol_0. 6 phospho beta glucosidase, encoded by Aliivibrio_sp._A21_bc65__testmultiplegenomes.RAST.CDS.1565.
- ATP + 1,2-Diisoheptadecanoyl-sn-glycerol <-> ADP + 1,2-diisoheptadecanoyl-sn-glycerol 3-phosphate in the cytosol_0. isoheptadecanoyl-Diacylglycerol kinase (EC 2.7.1.107), encoded by Aliivibrio_sp._A21_bc65__testmultiplegenomes.RAST.CDS.1754.
- CTP + 1,2-diisoheptadecanoyl-sn-glycerol 3-phosphate -> PPi + H+ + CDP-1,2-diisoheptadecanoylglycerol in the cytosol_0. isoheptadecanoyl-phosphatidate cytidylyltransferase (EC 2.7.7.41), encoded by Aliivibrio_sp._A21_bc65__testmultiplegenomes.RAST.CDS.2846.
- R-3-Hydroxyoctadecanoyl-acyl-carrierprotein- <-> H2O + trans-octadec-2-enoyl-[acyl-carrier protein] in the cytosol_0. 3-hydroxyacyl-[acyl-carrier-protein] dehydratase (n-C18:0) (EC 4.2.1.61), encoded by Aliivibrio_sp._A21_bc65__testmultiplegenomes.RAST.CDS.2852.
- 10-methyl-3-hydroxy-dodecanoyl-ACP <-> H2O + 10-methyl-trans-dodec-2-enoyl-ACP in the cytosol_0. 10-methyl-3-hydroxy-dodecanoyl-ACP hydro-lyase (EC 4.2.1.0), encoded by Aliivibrio_sp._A21_bc65__testmultiplegenomes.RAST.CDS.2852 or Aliivibrio_sp._A21_bc65__testmultiplegenomes.RAST.CDS.790.
- hexadecanoyl-acp + Malonyl-acyl-carrierprotein- -> CO2 + ACP + 3-Oxooctodecanoyl-ACP in the cytosol_0. 3-Oxooctodecanoyl-ACP:malonyl-[acyl-carrier-protein] C-acyltransferase (decarboxylating) (EC 2.3.1.0), encoded by Aliivibrio_sp._A21_bc65__testmultiplegenomes.RAST.CDS.301 or (Aliivibrio_sp._A21_bc65__testmultiplegenomes.RAST.CDS.252 or Aliivibrio_sp._A21_bc65__testmultiplegenomes.RAST.CDS.284) or Aliivibrio_sp._A21_bc65__testmultiplegenomes.RAST.CDS.1295 or Aliivibrio_sp._A21_bc65__testmultiplegenomes.RAST.CDS.1308.
- NADPH + H+ + 3-Oxooctodecanoyl-ACP <-> NADP + 3-Hydroxyoctodecanoyl-ACP in the cytosol_0. 3-Hydroxyoctodecanoyl-ACP:NADP+ oxidoreductase (EC 1.1.1.0), encoded by Aliivibrio_sp._A21_bc65__testmultiplegenomes.RAST.CDS.250.
- 3-Hydroxyoctodecanoyl-ACP <-> H2O + trans-Octodec-2-enoyl-ACP in the cytosol_0. trans-Octodec-2-enoyl-ACP hydro-lyase (EC 4.2.1.0), encoded by Aliivibrio_sp._A21_bc65__testmultiplegenomes.RAST.CDS.2852.
- H2O + 5-Hydroxyisourate -> CO2 + H+ + (R)-Allantoin in the cytosol_0. rxn04132, encoded by unknown gene.
- NADH + 2 O2 + 2 NO -> NAD + H+ + 2 Nitrate in the cytosol_0. nitric oxide, NAD(P)H2:oxygen oxidoreductase (EC 1.14.12.17), encoded by Aliivibrio_sp._A21_bc65__testmultiplegenomes.RAST.CDS.2491.
- ATP + 1,2-Dianteisopentadecanoyl-sn-glycerol <-> ADP + 1,2-dianteisopentadecanoyl-sn-glycerol 3-phosphate in the cytosol_0. anteisopentadecanoyl-Diacylglycerol kinase (EC 2.7.1.107), encoded by Aliivibrio_sp._A21_bc65__testmultiplegenomes.RAST.CDS.1754.
- CTP + 1,2-dianteisopentadecanoyl-sn-glycerol 3-phosphate -> PPi + H+ + CDP-1,2-dianteisopentadecanoylglycerol in the cytosol_0. anteisopentadecanoyl-phosphatidate cytidylyltransferase (EC 2.7.7.41), encoded by Aliivibrio_sp._A21_bc65__testmultiplegenomes.RAST.CDS.2846.
- 9-methyl-3-hydroxy-decanoyl-ACP <-> H2O + 9-methyl-trans-dec-2-enoyl-ACP in the cytosol_0. 9-methyl-3-hydroxy-decanoyl-ACP hydro-lyase (EC 4.2.1.0), encoded by Aliivibrio_sp._A21_bc65__testmultiplegenomes.RAST.CDS.790.
- H2O + 2-Acyl-sn-glycero-3-phosphoethanolamine tetradec-7-enoyl -> H+ + Glycerophosphoethanolamine + tetradecenoate in the cytosol_0. Lysophospholipase L2 (2-acylglycerophosphoethanolamine, n-C14:1) (EC 3.1.1.5), encoded by Aliivibrio_sp._A21_bc65__testmultiplegenomes.RAST.CDS.3798 or (Aliivibrio_sp._A21_bc65__testmultiplegenomes.RAST.CDS.1077 or Aliivibrio_sp._A21_bc65__testmultiplegenomes.RAST.CDS.2336).
- ATP + CoA + fa1 -> PPi + AMP + fa1coa in the cytosol_0. FACOAL140(ISO) (EC 6.2.1.3), encoded by Aliivibrio_sp._A21_bc65__testmultiplegenomes.RAST.CDS.2545 or Aliivibrio_sp._A21_bc65__testmultiplegenomes.RAST.CDS.2552 or Aliivibrio_sp._A21_bc65__testmultiplegenomes.RAST.CDS.1638 or Aliivibrio_sp._A21_bc65__testmultiplegenomes.RAST.CDS.293.
- NADPH + 2 O2 + 2 NO -> NADP + H+ + 2 Nitrate in the cytosol_0. nitric oxide, NADPH2:oxygen oxidoreductase (EC 1.14.12.17), encoded by Aliivibrio_sp._A21_bc65__testmultiplegenomes.RAST.CDS.2491.
- Isopentenyldiphosphate + pendp -> PPi + H+ + all-trans-Hexaprenyl diphosphate in the cytosol_0. PPTT (EC 2.5.1.-, 2.5.1.33), encoded by Aliivibrio_sp._A21_bc65__testmultiplegenomes.RAST.CDS.1920.
- Isopentenyldiphosphate + all-trans-Hexaprenyl diphosphate -> PPi + H+ + all-trans-Heptaprenyl diphosphate in the cytosol_0. trans-hexaprenyltranstransferase (EC 2.5.1.-, 2.5.1.30), encoded by Aliivibrio_sp._A21_bc65__testmultiplegenomes.RAST.CDS.1920.
- ATP + CoA + fa11 -> PPi + AMP + fa11coa in the cytosol_0. FACOAL170(ISO) (EC 6.2.1.3), encoded by Aliivibrio_sp._A21_bc65__testmultiplegenomes.RAST.CDS.2552 or Aliivibrio_sp._A21_bc65__testmultiplegenomes.RAST.CDS.2545 or Aliivibrio_sp._A21_bc65__testmultiplegenomes.RAST.CDS.1638 or Aliivibrio_sp._A21_bc65__testmultiplegenomes.RAST.CDS.293.
- 4-methyl-3-hydroxy-hexanoyl-ACP <-> H2O + 4-methyl-trans-hex-2-enoyl-ACP in the cytosol_0. 4-methyl-3-hydroxy-hexanoyl-ACP hydro-lyase (EC 4.2.1.0), encoded by Aliivibrio_sp._A21_bc65__testmultiplegenomes.RAST.CDS.2852 or Aliivibrio_sp._A21_bc65__testmultiplegenomes.RAST.CDS.790.
- ATP + CoA + fa3 -> PPi + AMP + fa3coa in the cytosol_0. FACOAL150(ISO) (EC 6.2.1.3), encoded by Aliivibrio_sp._A21_bc65__testmultiplegenomes.RAST.CDS.1638 or Aliivibrio_sp._A21_bc65__testmultiplegenomes.RAST.CDS.293 or Aliivibrio_sp._A21_bc65__testmultiplegenomes.RAST.CDS.2545 or Aliivibrio_sp._A21_bc65__testmultiplegenomes.RAST.CDS.2552.
- H2O + 2-tetradec-7-enoyl-sn-glycerol 3-phosphate -> 2 H+ + Glycerol-3-phosphate + tetradecenoate in the cytosol_0. Lysophospholipase L2 (2-acylglycerophosphotidate, n-C14:1) (EC 3.1.1.5), encoded by Aliivibrio_sp._A21_bc65__testmultiplegenomes.RAST.CDS.3798 or (Aliivibrio_sp._A21_bc65__testmultiplegenomes.RAST.CDS.1077 or Aliivibrio_sp._A21_bc65__testmultiplegenomes.RAST.CDS.2336).
- H2O + three disacharide linked murein units (tetrapeptide crosslinked tetrapeptide (A2pm->D-ala) & tetrapeptide corsslinked tetrapeptide (A2pm->D-ala)) (middle of chain) <-> three disacharide linked murein units (tetrapeptide crosslinked tetrapeptide (A2pm->D-ala), one uncrosslinked tetrapaptide) (middle of chain) in the cytosol_0. murein D,D-endopeptidase (murein4px4px4p) (periplasm), encoded by Aliivibrio_sp._A21_bc65__testmultiplegenomes.RAST.CDS.1682 or Aliivibrio_sp._A21_bc65__testmultiplegenomes.RAST.CDS.1408.
- ATP + 1,2-Diacyl-sn-glycerol didodecanoyl -> ADP + 1,2-didodecanoyl-sn-glycerol 3-phosphate in the cytosol_0. diacylglycerol kinase (n-C12:0) (EC 2.7.1.107), encoded by Aliivibrio_sp._A21_bc65__testmultiplegenomes.RAST.CDS.1754.
- CTP + 1,2-didodecanoyl-sn-glycerol 3-phosphate -> PPi + H+ + CDP-1,2-didodecanoylglycerol in the cytosol_0. CDP-diacylglycerol synthetase (n-C12:0) (EC 2.7.7.41), encoded by Aliivibrio_sp._A21_bc65__testmultiplegenomes.RAST.CDS.2846.
- H2O + XTP -> Phosphate + H+ + XDP in the cytosol_0. nucleoside-triphosphatase (XTP) (EC 3.6.1.-, 3.6.1.15), encoded by Aliivibrio_sp._A21_bc65__testmultiplegenomes.RAST.CDS.1609.
- H2O + GppppG <-> 2 GDP in the cytosol_0. Gp4G hydrolase, encoded by Aliivibrio_sp._A21_bc65__testmultiplegenomes.RAST.CDS.1913.
- H2O + cellobiose 6-phoshate -> D-Glucose + D-glucose-6-phosphate in the cytosol_0. 6 phospho beta D glucosyl 1 4 D glucose 6 phosphoglucohydrolase (EC 3.2.1.86), encoded by Aliivibrio_sp._A21_bc65__testmultiplegenomes.RAST.CDS.1565.
- Maltose + Maltohexaose <-> D-Glucose + Maltoheptaose in the cytosol_0. Amylomaltase (maltohexaose) (EC 2.4.1.25), encoded by Aliivibrio_sp._A21_bc65__testmultiplegenomes.RAST.CDS.3449.
- ATP + NH3 + Undecaprenyl-diphospho-N-acetylmuramoyl--N-acetylglucosamine-L-ala-D-glu-meso-2-6-diaminopimeloyl-D-ala-D-ala -> ADP + Phosphate + H+ + Undecaprenyl-diphospho-N-acetylmuramoyl-(N-acetylglucosamine)-L-alanyl-D-glutaminyl-meso-2,6-diaminopimeloyl-D-alanyl-D-alanine in the cytosol_0. Undecaprenyl-diphospho-N-acetylmuramoyl-(N-acetylglucosamine)- (EC 6.3.1.2), encoded by Aliivibrio_sp._A21_bc65__testmultiplegenomes.RAST.CDS.2151.
- H2O + 5-Hydroxyisourate -> CO2 + H+ + Allantoin in the cytosol_0. rxn04133, encoded by unknown gene.
- Phosphate + Maltohexaose <-> Glucose-1-phosphate + Maltopentaose in the cytosol_0. Maltodextrin phosphorylase (maltohexaose), encoded by Aliivibrio_sp._A21_bc65__testmultiplegenomes.RAST.CDS.3450.
- Phosphate + Maltopentaose <-> Glucose-1-phosphate + Maltotetraose in the cytosol_0. Maltodextrin phosphorylase (maltopentaose), encoded by Aliivibrio_sp._A21_bc65__testmultiplegenomes.RAST.CDS.3450.
- (R)-3-hydroxy-cis-myristol-7-eoyl-[acyl-carrier protein] <-> H2O + trans-3-cis-7-myristoleoyl-[acyl-carrier protein] in the cytosol_0. 3-hydroxyacyl-[acyl-carrier-protein] dehydratase (n-C14:1) (EC 4.2.1.61), encoded by Aliivibrio_sp._A21_bc65__testmultiplegenomes.RAST.CDS.2852 or Aliivibrio_sp._A21_bc65__testmultiplegenomes.RAST.CDS.790.
- H2O + Cystathionine -> NH3 + Pyruvate + Homocysteine in the cytosol_0. Cystathionine L-homocysteine-lyase (deaminating) (EC 4.4.1.8), encoded by Aliivibrio_sp._A21_bc65__testmultiplegenomes.RAST.CDS.951.
- Pyruvate + UTP -> UDP + Phosphoenolpyruvate + H+ in the cytosol_0. UTP pyruvate 2 O phosphotransferase (EC 2.7.1.40), encoded by Aliivibrio_sp._A21_bc65__testmultiplegenomes.RAST.CDS.2550 or Aliivibrio_sp._A21_bc65__testmultiplegenomes.RAST.CDS.3152.
- Pyruvate + CTP -> Phosphoenolpyruvate + H+ + CDP in the cytosol_0. CTP pyruvate 2 O phosphotransferase (EC 2.7.1.40), encoded by Aliivibrio_sp._A21_bc65__testmultiplegenomes.RAST.CDS.2550 or Aliivibrio_sp._A21_bc65__testmultiplegenomes.RAST.CDS.3152.
- H2O + NAD + AIR <-> NADH + 2 Formate + 4 H+ + 4-Amino-5-phosphomethyl-2-methylpyrimidine in the cytosol_0. 4-amino-2-methyl-5-phosphomethylpyrimidine synthetase, encoded by Aliivibrio_sp._A21_bc65__testmultiplegenomes.RAST.CDS.2218.
- ATP + 1,2-Diisotetradecanoyl-sn-glycerol <-> ADP + 1,2-diisotetradecanoyl-sn-glycerol 3-phosphate in the cytosol_0. isotetradecanoyl-Diacylglycerol kinase (EC 2.7.1.107), encoded by Aliivibrio_sp._A21_bc65__testmultiplegenomes.RAST.CDS.1754.
- CTP + 1,2-diisotetradecanoyl-sn-glycerol 3-phosphate -> PPi + H+ + CDP-1,2-diisotetradecanoylglycerol in the cytosol_0. isotetradecanoyl-phosphatidate cytidylyltransferase (EC 2.7.7.41), encoded by Aliivibrio_sp._A21_bc65__testmultiplegenomes.RAST.CDS.2846.
- H2O + TTP -> PPi + 2 H+ + dTMP in the cytosol_0. Nucleoside triphosphate pyrophosphorylase (dttp) (EC 3.6.1.-), encoded by Aliivibrio_sp._A21_bc65__testmultiplegenomes.RAST.CDS.2735.
- ATP + 1,2-Diacyl-sn-glycerol ditetradecanoyl -> ADP + 1,2-ditetradecanoyl-sn-glycerol 3-phosphate in the cytosol_0. diacylglycerol kinase (n-C14:0) (EC 2.7.1.107), encoded by Aliivibrio_sp._A21_bc65__testmultiplegenomes.RAST.CDS.1754.
- 2-Oxobutyrate + 2-Hydroxyethyl-ThPP <-> TPP + 2-Aceto-2-hydroxybutanoate in the cytosol_0. (S)-2-Aceto-2-hydroxybutanoate pyruvate-lyase (carboxylating) (EC 2.2.1.6), encoded by (Aliivibrio_sp._A21_bc65__testmultiplegenomes.RAST.CDS.2546 or Aliivibrio_sp._A21_bc65__testmultiplegenomes.RAST.CDS.2269) and (Aliivibrio_sp._A21_bc65__testmultiplegenomes.RAST.CDS.2547 or Aliivibrio_sp._A21_bc65__testmultiplegenomes.RAST.CDS.2268).
- NAD + 4-(Phosphonooxy)-threonine -> NADH + CO2 + 3-Amino-2-oxopropyl phosphate in the cytosol_0. 4-(phosphonooxy)threonine:NAD oxidoreductase (EC 1.1.1.262), encoded by Aliivibrio_sp._A21_bc65__testmultiplegenomes.RAST.CDS.1911.
- ATP + 1,2-Diacyl-sn-glycerol dihexadec-9-enoyl -> ADP + 1,2-dihexadec-9-enoyl-sn-glycerol 3-phosphate in the cytosol_0. diacylglycerol kinase (n-C16:1) (EC 2.7.1.107), encoded by Aliivibrio_sp._A21_bc65__testmultiplegenomes.RAST.CDS.1754.
- CTP + 1,2-dihexadec-9-enoyl-sn-glycerol 3-phosphate -> PPi + H+ + CDP-1,2-dihexadec-9-enoylglycerol in the cytosol_0. CDP-diacylglycerol synthetase (n-C16:1) (EC 2.7.7.41), encoded by Aliivibrio_sp._A21_bc65__testmultiplegenomes.RAST.CDS.2846.
- 2 ATP + Reduced-Flavoproteins + 2 Cbi(II) <-> 3 H+ + 2 Triphosphate + 2 Adenosyl cobinamide + Oxidized-Flavoproteins in the cytosol_0. rxn42230_c0 (EC 2.5.1.17), encoded by Aliivibrio_sp._A21_bc65__testmultiplegenomes.RAST.CDS.3970 or (Aliivibrio_sp._A21_bc65__testmultiplegenomes.RAST.CDS.3867 or Aliivibrio_sp._A21_bc65__testmultiplegenomes.RAST.CDS.240).
- H2O + Triphosphate -> Phosphate + PPi + 2 H+ in the cytosol_0. Triphosphate phosphohydrolase (EC 3.6.1.1, 3.6.1.25), encoded by Aliivibrio_sp._A21_bc65__testmultiplegenomes.RAST.CDS.2571.
- AMP + Triphosphate <-> ADP + PPi in the cytosol_0. adenylate kinase (Inorganic triphosphate), encoded by Aliivibrio_sp._A21_bc65__testmultiplegenomes.RAST.CDS.1361.
- NH3 + Glyoxalate -> H2O + Iminoglycine in the cytosol_0. RXN-13329, encoded by unknown gene.
- H2O + cdiGMP <-> H+ + 5'-Phosphoguanylyl(3'->5')guanosine in the cytosol_0. cyclic bis(3->5')diguanylate 3-guanylylhydrolase (EC 3.1.4.52), encoded by Aliivibrio_sp._A21_bc65__testmultiplegenomes.RAST.CDS.2155 or Aliivibrio_sp._A21_bc65__testmultiplegenomes.RAST.CDS.2157.
- Enterobactin + fe3 -> Fe-enterochlin in the extracellular_0. enterobactin Fe(III) binding (spontaneous), encoded by unknown gene.
- NADH + H+ + 2-C-methyl-D-erythritol2-4-cyclodiphosphate -> NAD + H2O + 1-Hydroxy-2-methyl-2-butenyl 4-diphosphate in the cytosol_0. 2C methyl D erythritol 2 4 cyclodiphosphate dehydratase, encoded by unknown gene.
- heptosyl-heptosyl-kdo2-lipidA + ATP -> 4 H+ + ADP + phospho-heptosyl-heptosyl-kdo2-lipidA in the cytosol_0. LPS heptose kinase I (LPS core synthesis), encoded by unknown gene.
- phospho-heptosyl-heptosyl-kdo2-lipidA + ADP-L-glycero-D-manno-heptose -> ADP + heptosyl-phospho-heptosyl-heptosyl-kdo2-lipidA in the cytosol_0. heptosyltransferase III (LPS core synthesis), encoded by unknown gene.
- ATP + heptosyl-phospho-heptosyl-heptosyl-kdo2-lipidA -> phospho-heptosyl-phospho-heptosyl-heptosyl-kdo2-lipidA + H+ + ADP in the cytosol_0. LPS heptose kinase II (LPS core synthesis), encoded by unknown gene.
- phospho-heptosyl-phospho-heptosyl-heptosyl-kdo2-lipidA + CMP-KDO -> kdo-phospho-heptosyl-phospho-heptosyl-heptosyl-kdo2-lipidA + H+ + CMP in the cytosol_0. 3-deoxy-D-manno-octulosonic acid transferase III (LPS core biosynthesis), encoded by unknown gene.
- dTDP-rhamnose + kdo-phospho-heptosyl-phospho-heptosyl-heptosyl-kdo2-lipidA + 4 H+ -> dTDP + inner core oligosaccharide lipid A in the cytosol_0. rhamnosyltransferase I (LPS core biosynthesis), encoded by unknown gene.
- UDP-glucose + inner core oligosaccharide lipid A -> 4 H+ + glucosyl-inner core oligosaccharide lipid A + UDP in the cytosol_0. glucosyltransferase I (LPS core synthesis), encoded by unknown gene.
- UDP-glucose + glucosyl-inner core oligosaccharide lipid A -> UDP + galactosyl-glucosyl-inner core oligosaccharide lipid A in the cytosol_0. galactosyltransferase I (LPS core synthesis), encoded by unknown gene.
- UDP-glucose + galactosyl-glucosyl-inner core oligosaccharide lipid A -> UDP + glucosyl-galactosyl-glucosyl-inner core oligosaccharide lipid A in the cytosol_0. glucosyltransferase II (LPS core synthesis), encoded by unknown gene.
- glucosyl-galactosyl-glucosyl-inner core oligosaccharide lipid A + UDP-glucose -> UDP + glucosyl-glucosyl-galactosyl-glucosyl-inner core oligosaccharide lipid A in the cytosol_0. glucosyltransferase III (LPS core synthesis), encoded by unknown gene.
- ADP-L-glycero-D-manno-heptose + glucosyl-glucosyl-galactosyl-glucosyl-inner core oligosaccharide lipid A -> core oligosaccharide lipid A + ADP in the cytosol_0. heptosyltransferase IV (LPS core synthesis), encoded by unknown gene.
- ATP + H2CO3 + Holo-[carboxylase] -> ADP + Phosphate + H+ + Carboxybiotin-carboxyl-carrier protein in the cytosol_0. biotin-carboxyl-carrier-protein:carbon-dioxide ligase (ADP-forming) (EC 6.3.4.14), encoded by Aliivibrio_sp._A21_bc65__testmultiplegenomes.RAST.CDS.2430 and Aliivibrio_sp._A21_bc65__testmultiplegenomes.RAST.CDS.2391 and Aliivibrio_sp._A21_bc65__testmultiplegenomes.RAST.CDS.2431.
- Acetyl-CoA + Carboxybiotin-carboxyl-carrier protein -> Malonyl-CoA + Holo-[carboxylase] in the cytosol_0. Acetyl-CoA:carbon-dioxide ligase (ADP-forming) (EC 6.4.1.2), encoded by Aliivibrio_sp._A21_bc65__testmultiplegenomes.RAST.CDS.2857 and Aliivibrio_sp._A21_bc65__testmultiplegenomes.RAST.CDS.307.
- NADH + 2 H+ + Riboflavin <-> NAD + Reduced riboflavin in the cytosol_0. reduced riboflavin NAD plus oxidoreductase (EC 1.5.1.30, 1.5.1.41), encoded by Aliivibrio_sp._A21_bc65__testmultiplegenomes.RAST.CDS.2188.
- NADP + Reduced riboflavin <-> NADPH + 2 H+ + Riboflavin in the cytosol_0. reduced-riboflavin:NADP+ oxidoreductase (EC 1.5.1.30, 1.5.1.41), encoded by Aliivibrio_sp._A21_bc65__testmultiplegenomes.RAST.CDS.2188.